Isomerases: racemases and epimerases (EC 5.1) in the metabolic network bigg_STM_v1_0 of Salmonella typhimurium (strain LT2 / SGSC1412 / ATCC 700720)

- Glutamate racemase (GLUR): D-glutamate <=> L-glutamate [cytoplasm]. Genes: murI. EC 5.1.1.3
- Methylmalonyl-CoA epimerase (MME): (S)-methylmalonyl-CoA <=> (R)-methylmalonyl-CoA [cytoplasm]. EC 5.1.99.1
- L-ribulose-phosphate 4-epimerase (RBP4E): D-xylulose 5-phosphate <=> L-ribulose 5-phosphate [cytoplasm]. Genes: araD or sgbE or sgaE. EC 5.1.3.4
- Ribulose 5-phosphate 3-epimerase (RPE): D-ribulose 5-phosphate <=> D-xylulose 5-phosphate [cytoplasm]. Genes: STM4080 or rpe or STM1617. EC 5.1.3.1
- L-xylulose 5-phosphate 3-epimerase (X5PL3E): L-xylulose 5-phosphate => L-ribulose 5-phosphate [cytoplasm]. Genes: sgaU. EC 5.1.3.22
- Carnitine-CoA racemase (CRNCAR): (S)-carnitinyl-CoA <=> (R)-carnitinyl-CoA [cytoplasm]. Genes: caiD. EC 5.1.1
- ADP-D-glycero-D-manno-heptose epimerase (AGMHE): ADP-D-glycero-beta-D-manno-heptose => ADP-L-glycero-beta-D-manno-heptose [cytoplasm]. Genes: rfaD. EC 5.1.3.20
- DTDP-4-dehydrorhamnose 3,5-epimerase (TDPDRE): dTDP-4-dehydro-6-deoxy-alpha-D-glucose => dTDP-4-dehydro-beta-L-rhamnose [cytoplasm]. Genes: rfbC. EC 5.1.3.13
- UDP-N-acetylglucosamine 2-epimerase (UAG2E): UDP-N-acetyl-alpha-D-mannosamine <=> UDP-N-acetyl-alpha-D-glucosamine [cytoplasm]. Genes: wecB. EC 5.1.3.14
- Lyxose isomerase (LYXI): alpha-L-arabinopyranose => L-xylulose [cytoplasm]. Genes: rhaA. EC 5.1.3, 5.3.1.-
- UDPglucose 4-epimerase (UDPG4E): UDP-alpha-D-galactose <=> UDP-alpha-D-glucose [cytoplasm]. Genes: galE. EC 5.1.3.2
- Aldose-1-epimerase (GALM2pp): beta-D-galactose => alpha-D-galactose [periplasmic space]. Genes: galM. EC 5.1.3.3
- L-alanyl-gamma-glutamate epimerase (ALAGLUE): L-alanyl-L-glutamate <=> L-alanyl-D-glutamate [cytoplasm]. Genes: ycjG. EC 5.1.1.20
- N-acetylmannosamine 6-phosphate epimerase (AMANAPEr): N-acetyl-D-mannosamine 6-phosphate <=> N-acetyl-beta-D-glucosamine 6-phosphate + 2 H(+) [cytoplasm]. Genes: nanE. EC 5.1.3.9
- Alanine racemase (ALAR): D-alanine <=> L-alanine [cytoplasm]. Genes: alr or dadX. EC 5.1.1.1
- Diaminopimelate epimerase (DAPE): meso-2,6-diaminopimelate <=> (2S,6S)-2,6-diaminopimelate [cytoplasm]. Genes: dapF. EC 5.1.1.7
